Lysine degradation - Aeromonas veronii B565
KEGG pathway avr00310
Organism: Aeromonas veronii B565 (Prokaryotes > Bacteria > other Gammaproteobacteria > Aeromonas)
Projected from a reference pathway through KEGG orthologs, so not all of it need apply to this organism.
Class: Metabolism > Amino acid metabolism

[Lysine degradation, bacteria, L-lysine => succinate (module M00956, partly present)]
Step 1: L-Lysine => Cadaverine. L-Lysine <=> Cadaverine + CO2 (R00462, EC 4.1.1.18). Catalysed by lysine decarboxylase: B565_3003.
Step 2: Cadaverine => 5-Aminopentanal. Reaction R12214. No gene is listed for this step.
Step 3: 5-Aminopentanal => 5-Aminopentanoate. 5-Aminopentanal + NAD+ + H2O <=> 5-Aminopentanoate + NADH + H+ (R12215, EC 1.2.1.19). Catalysed by aminobutyraldehyde dehydrogenase: B565_1619.
Step 4: 5-Aminopentanoate <=> 5-Oxopentanoate. 5-Aminopentanoate + 2-Oxoglutarate <=> 5-Oxopentanoate + L-Glutamate (R02274, EC 2.6.1.48). Catalysed by 4-aminobutyrate aminotransferase / (S)-3-amino-2-methylpropionate transaminase / 5-aminovalerate transaminase: B565_2860.
Step 5: 5-Oxopentanoate <=> Glutarate. 5-Oxopentanoate + NAD+ + H2O <=> Glutarate + NADH + H+ (R02401, EC 1.2.1.20). Catalysed by succinate-semialdehyde dehydrogenase / glutarate-semialdehyde dehydrogenase: B565_2859.
Step 6: Glutarate + 2-Oxoglutarate => (S)-2-Hydroxyglutarate + Succinate. Reaction R12216. No gene is listed for this step.
Step 7: (S)-2-Hydroxyglutarate => 2-Oxoglutarate. Reaction R12217. No gene is listed for this step.

[Further reactions]
Crotonoyl-CoA => (S)-3-Hydroxybutanoyl-CoA. (S)-3-Hydroxybutanoyl-CoA <=> Crotonoyl-CoA + H2O (R03026, EC 4.2.1.17). Catalysed by 3-hydroxyacyl-CoA dehydrogenase / enoyl-CoA hydratase / 3-hydroxybutyryl-CoA epimerase: B565_2037; 3-hydroxyacyl-CoA dehydrogenase / enoyl-CoA hydratase / 3-hydroxybutyryl-CoA epimerase / enoyl-CoA isomerase: B565_3934.
(S)-3-Hydroxybutanoyl-CoA <=> Acetoacetyl-CoA. (S)-3-Hydroxybutanoyl-CoA + NAD+ <=> Acetoacetyl-CoA + NADH + H+ (R01975, EC 1.1.1.35). Catalysed by 3-hydroxyacyl-CoA dehydrogenase / enoyl-CoA hydratase / 3-hydroxybutyryl-CoA epimerase: B565_2037; 3-hydroxyacyl-CoA dehydrogenase / enoyl-CoA hydratase / 3-hydroxybutyryl-CoA epimerase / enoyl-CoA isomerase: B565_3934.
Acetoacetyl-CoA => Acetyl-CoA. 2 Acetyl-CoA <=> CoA + Acetoacetyl-CoA (R00238, EC 2.3.1.9). Catalysed by acetyl-CoA C-acetyltransferase: B565_2050.
L-Lysine <=> D-Lysine (R00460, EC 5.1.1.10). Catalysed by amino-acid racemase: B565_0708; amino-acid racemase: B565_1395.
(R)-2-Hydroxyglutarate <=> 2-Oxoglutarate (R13036, EC 1.1.-.-). Catalysed by (R)-2-hydroxyglutarate dehydrogenase: B565_1551.
[Dihydrolipoyllysine-residue succinyltransferase] S-glutaryldihydrolipoyllysine => Glutaryl-CoA. Glutaryl-CoA + Enzyme N6-(dihydrolipoyl)lysine <=> CoA + [Dihydrolipoyllysine-residue succinyltransferase] S-glutaryldihydrolipoyllysine (R02571, EC 2.3.1.61). Catalysed by 2-oxoglutarate dehydrogenase E2 component (dihydrolipoamide succinyltransferase): B565_1676.
Enzyme N6-(dihydrolipoyl)lysine => Enzyme N6-(lipoyl)lysine. Enzyme N6-(dihydrolipoyl)lysine + NAD+ <=> Enzyme N6-(lipoyl)lysine + NADH + H+ (R07618, EC 1.8.1.4). Catalysed by dihydrolipoyl dehydrogenase: B565_0366.
